A pathway in Canis familiaris.

How the pathway is wired (the order is not curated; it follows the arrows of the diagram):
1. AKT2 {P at Thr309} inhibits FOXO1 {P at Thr24, P at Ser256, P at Ser319}
2. FOXO1 {P at Thr24, P at Ser256, P at Ser319} leads to CDKN1B
3. EGFR leads to (PLCG2, PLCG1 {P at Tyr771, P at Tyr1253, P at Tyr783})
4. EGFR leads to (CBL {P at Tyr700}, CBLB)
5. EGFR leads to (STAT5A {P at Tyr694}, STAT5B {P at Tyr699})
6. EGFR leads to SRC {P at Tyr216, P at Tyr419}
7. EGFR leads to GRB2
8. (PLCG2, PLCG1 {P at Tyr771, P at Tyr1253, P at Tyr783}) leads to IP3
9. (PLCG2, PLCG1 {P at Tyr771, P at Tyr1253, P at Tyr783}) leads to Diacylglycerol
10. IP3 leads to ER
11. ER leads to Ca²⁺
12. Ca²⁺ leads to (CAMK2A, CAMK2B, CAMK2D, CAMK2G)
13. Ca²⁺ leads to (PRKCA, PRKCB, PRKCG)
14. (CAMK2A, CAMK2B, CAMK2D, CAMK2G) leads to Cellular targets (dashed line)
15. (PRKCA, PRKCB, PRKCG) leads to Cellular targets (dashed line)
16. Diacylglycerol leads to (PRKCA, PRKCB, PRKCG)
17. (CBL {P at Tyr700}, CBLB) leads to Receptor ubiquitylation (dashed line)
18. Receptor ubiquitylation leads to Degradation (dashed line)
19. (STAT5A {P at Tyr694}, STAT5B {P at Tyr699}) leads to DNA [nucleus]
20. SRC {P at Tyr216, P at Tyr419} leads to PTK2 {P at Tyr576, P at Tyr407, P at Tyr397, P at Tyr861, P at Tyr925, P at Tyr577}
21. PTK2 {P at Tyr576, P at Tyr407, P at Tyr397, P at Tyr861, P at Tyr925, P at Tyr577} leads to Adhesion Migration (dashed line)
22. GRB2 leads to GAB1
23. GAB1 leads to (PIK3CA, PIK3R3 (LOC100856339), PIK3R2 {P at Tyr605, P at Ser608}, PIK3R1, PIK3CD {P at Tyr524, P at Ser1039}, PIK3CB {P at Ser1070})
24. (PIK3CA, PIK3R3 (LOC100856339), PIK3R2 {P at Tyr605, P at Ser608}, PIK3R1, PIK3CD {P at Tyr524, P at Ser1039}, PIK3CB {P at Ser1070}) leads to PIP2
25. PIP2 leads to PIP3
26. PIP3 leads to PDPK1
27. PDPK1 leads to (AKT1 {P at Thr308, P at Ser473}, AKT2 {P at Thr309}, AKT3 {P at Thr305})
28. (AKT1 {P at Thr308, P at Ser473}, AKT2 {P at Thr309}, AKT3 {P at Thr305}) inhibits MDM2 {P at Ser186, P at Ser166, P at Ser188}
29. (AKT1 {P at Thr308, P at Ser473}, AKT2 {P at Thr309}, AKT3 {P at Thr305}) leads to MTOR {P at Ser2448}
30. MDM2 {P at Ser186, P at Ser166, P at Ser188} inhibits TP53
31. MTOR {P at Ser2448} leads to (AKT1 {P at Thr308, P at Ser473}, AKT2 {P at Thr309}, AKT3 {P at Thr305})
32. MTOR {P at Ser2448} leads to RPS6KB1 {P at Thr412, P at Ser394}
33. MTOR {P at Ser2448} inhibits EIF4EBP1 {P at Ser65, P at Thr37, P at Thr70, P at Thr46}
34. EGFR leads to (CRK, CRKL {P at Tyr132})
35. EGFR leads to (NCK1, NCK2) (dashed line)
36. EGFR leads to Shc (SHC2, SHC3, SHC4, SHC1 {P at Tyr427, P at Tyr350, P at Tyr349})
37. (CRK, CRKL {P at Tyr132}) leads to (ABL1, ABL2)
38. (NCK1, NCK2) leads to (PAK4, PAK1, PAK2, PAK3, PAK5, PAK6)
39. (PAK4, PAK1, PAK2, PAK3, PAK5, PAK6) leads to (MAP2K7, MAP2K4) (dashed line)
40. (MAP2K7, MAP2K4) leads to (MAPK10, MAPK8 {P at Tyr185, P at Thr183}, MAPK9 {P at Ser407, P at Thr404, P at Thr183, P at Tyr185})
41. (MAPK10, MAPK8 {P at Tyr185, P at Thr183}, MAPK9 {P at Ser407, P at Thr404, P at Thr183, P at Tyr185}) leads to (JUN {P at Ser63, P at Ser73}, ELK1)
42. (JUN {P at Ser63, P at Ser73}, ELK1) leads to DNA [nucleus]
43. Shc (SHC2, SHC3, SHC4, SHC1 {P at Tyr427, P at Tyr350, P at Tyr349}) leads to GRB2
44. GRB2 leads to (SOS1, SOS2)
45. (SOS1, SOS2) leads to (HRAS, KRAS, NRAS)
46. (HRAS, KRAS, NRAS) leads to (ARAF, BRAF, RAF1 {P at Thr491})
47. (ARAF, BRAF, RAF1 {P at Thr491}) leads to (MAP2K1 {P at Ser222, P at Ser218}, MAP2K2 {P at Ser222, P at Ser226})
48. (MAP2K1 {P at Ser222, P at Ser218}, MAP2K2 {P at Ser222, P at Ser226}) leads to (MAPK1 {P at Thr185, P at Tyr187}, MAPK3 {P at Thr202, P at Tyr204})
49. (MAPK1 {P at Thr185, P at Tyr187}, MAPK3 {P at Thr202, P at Tyr204}) leads to (ELK1 {P at Ser383, P at Ser389}, MYC {P at Thr58, P at Ser62})
50. (MAPK1 {P at Thr185, P at Tyr187}, MAPK3 {P at Thr202, P at Tyr204}) inhibits BCL2L11 {P at Ser87, P at Ser69}
51. (MAPK1 {P at Thr185, P at Tyr187}, MAPK3 {P at Thr202, P at Tyr204}) inhibits BAD {P at Ser99}
52. (ELK1 {P at Ser383, P at Ser389}, MYC {P at Thr58, P at Ser62}) leads to DNA [nucleus]
53. (AREG, TGFA, EGF) binds 2xEGFR complex
54. (AREG, TGFA, EGF) binds ERBB2:EGFR complex
55. EGFR leads to (PIK3CA, PIK3R3 (LOC100856339), PIK3R2 {P at Tyr605, P at Ser608}, PIK3R1, PIK3CD {P at Tyr524, P at Ser1039}, PIK3CB {P at Ser1070})
56. Activation by ErbB2 overexpression (cancers) leads to 2xERBB2 complex (dashed line)
57. MIR21 inhibits ERBB2 (PMID 19419954)
58. MIR21 inhibits 2xERBB2 complex (PMID 19419954)
59. ERBB2 leads to Shc (SHC2, SHC3, SHC4, SHC1 {P at Tyr427, P at Tyr350, P at Tyr349})
60. ERBB2 leads to GRB2
61. (BTC, EREG, HBEGF) binds 2xEGFR complex
62. (BTC, EREG, HBEGF) binds ERBB2:EGFR complex
63. (BTC, EREG, HBEGF) binds 2xERBB4 complex
64. (BTC, EREG, HBEGF) binds ERBB4:ERBB2 complex
65. (NRG1, NRG2) binds 2xERBB3 complex
66. (NRG1, NRG2) binds ERBB3:ERBB2 complex
67. (NRG1, NRG2) binds 2xERBB4 complex
68. (NRG1, NRG2) binds ERBB4:ERBB2 complex
69. 2xERBB3 complex leads to No signaling (dashed line)
70. ERBB3 leads to (PIK3CA, PIK3R3 (LOC100856339), PIK3R2 {P at Tyr605, P at Ser608}, PIK3R1, PIK3CD {P at Tyr524, P at Ser1039}, PIK3CB {P at Ser1070})
71. ERBB4 leads to Shc (SHC2, SHC3, SHC4, SHC1 {P at Tyr427, P at Tyr350, P at Tyr349})
72. ERBB4 leads to GRB2
73. ERBB4 leads to (PIK3CA, PIK3R3 (LOC100856339), PIK3R2 {P at Tyr605, P at Ser608}, PIK3R1, PIK3CD {P at Tyr524, P at Ser1039}, PIK3CB {P at Ser1070})
74. (NRG4, NRG3) binds 2xERBB4 complex
75. (NRG4, NRG3) binds ERBB4:ERBB2 complex
76. AKT1 {P at Thr308, P at Ser473} inhibits BCL2L11 {P at Ser87, P at Ser69}
77. AKT1 {P at Thr308, P at Ser473} inhibits BAD {P at Ser99}
78. AKT1 {P at Thr308, P at Ser473} inhibits GSK3B {P at Ser9}
79. AKT1 {P at Thr308, P at Ser473} inhibits CDKN1A {P at Ser146, P at Thr145}
80. GSK3B {P at Ser9} inhibits (MYC {P at Thr58}, CCND1 {P at Thr286})
81. MIR21 inhibits MYC {P at Thr58} (PMID 19419954)
82. ERBB4 leads to (STAT5A, STAT5B)
83. (STAT5A, STAT5B) leads to DNA [nucleus]

Members (91): PIK3CA, MAPK10, RPS6KB2, AKT1, AKT2, SHC2, PLCG2, GSK3B, NRG4, MDM2, LOC100856339, ERBB4, AKT3, PLCG1, BTC, MAPK8, TP53, ERBB3, NRG1, EGFR, ERBB2, MYC, BAD, AREG, GAB1, ELK1, TGFA, SOS1, SRC, BCL2L11, GRB2, NRG3, MIR21, EREG, CDKN1A, JUN, HBEGF, EGF, EIF4EBP1, CRK, PRKCA, CDKN1B, CAMK2A, PDPK1, MTOR, HRAS, STAT5A, KRAS, CBL, CCND1, PAK4, NCK1, MAP2K7, PTK2, ABL1, NRG2, FOXO1, CAMK2B, CAMK2D, CAMK2G, PRKCB, PRKCG, CBLB, STAT5B, CRKL, ABL2, NCK2, PAK1, PAK2, PAK3, PAK5, PAK6, MAP2K4, MAPK9, SHC3, SHC4, SHC1, SOS2, NRAS, PIK3R2, PIK3R1, PIK3CD, PIK3CB, RPS6KB1, ARAF, BRAF, RAF1, MAP2K1, MAPK1, MAPK3, MAP2K2

Compounds: IP3 (CHEBI:16595), PIP3 (HMDB0004249), Ca²⁺ (CHEBI:29108), Diacylglycerol (CHEBI:18035), PIP2 (CHEBI:18348)

This is the pathway: ErbB signaling
Canis familiaris pathway, WikiPathways WP673
This pathway was inferred from Homo sapiens pathway WP673.gpml (WP673_r140481) with a 97.0% conversion rate.
Classified as: oxidative phosphorylation pathway; multiple sclerosis; epidermal growth factor/neuregulin signaling pathway; Alzheimer's disease; cancer

The ErbB protein family or epidermal growth factor receptor (EGFR) family is a family of four structurally related receptor tyrosine kinases. Insufficient ErbB signaling in humans is associated with the development of neurodegenerative diseases, such as multiple sclerosis and Alzheimer's Disease. In mice loss of signaling by any member of the ErbB family results in embryonic lethality with defects in organs including the lungs, skin, heart and brain. Excessive ErbB signaling is associated with the development of a wide variety of types of solid tumor. ErbB-1 and ErbB-2 are found in many human cancers and their excessive signaling may be critical factors in the development and malignancy of these tumors.

The ErbB protein family consists of 4 members

* ErbB-1, also named epidermal growth factor receptor (EGFR)

* ErbB-2, also named HER2 in humans and neu in rodents

* ErbB-3, also named HER3 and

* ErbB-4, also named HER4

The four members of the ErbB protein family are capable of forming homodimers, heterodimers, and possibly higher order oligomers upon activation by a subset of potential growth factor ligands. Phosphorylation sites were added based on information from PhosphoSitePlus (R), www.phosphosite.org.

Proteins on this pathway have targeted assays available via the CPTAC Assay Portal.

Linked pathways: Cell Cycle; Calcium Signaling Pathway; MAPK Signaling Pathway; Apoptosis; mTor Signaling Pathway
Diagram labels: CaMK2; Pancreatic Cancer; PLC-gamma; Non-small cell lung cancer; PKC; Proliferation; Survival; (HER2/ Neu); Angiogenesis; JNK; Nck; JNKK; Adhesion; Ras; Raf; ERK; MEK; Sos; Migration / Invasion; Differentiation; Cell survival; PI3K; Colon cancer; PKB/Akt; Metabolism; Glioma; Cell cycle progression; Endometrial cancer; Protein synthesis
Literature for components:
- KRAS: PMID 20573930
References:
- Clark DE et al. (2005) ERBB4/HER4 potentiates STAT5A transcriptional activity by regulating novel STAT5A serine phosphorylation events. J Biol Chem. PMID 15863494
- Liang J et al. (2003) Multiple roles of the PI3K/PKB (Akt) pathway in cell cycle progression. Cell Cycle. PMID 12851486
- Marmor MD et al. (2004) Signal transduction and oncogenesis by ErbB/HER receptors. Int J Radiat Oncol Biol Phys. PMID 14967450
- Hashimoto Y et al. (1998) Phosphorylation of CrkII adaptor protein at tyrosine 221 by epidermal growth factor receptor. J Biol Chem. PMID 9642287
- Muthuswamy SK et al. (1999) Controlled dimerization of ErbB receptors provides evidence for differential signaling by homo- and heterodimers. Mol Cell Biol. PMID 10490623
- Holbro T et al. (2004) ErbB receptors: directing key signaling networks throughout life. Annu Rev Pharmacol Toxicol. PMID 14744244
- Olayioye MA et al. (2000) The ErbB signaling network: receptor heterodimerization in development and cancer. EMBO J. PMID 10880430
- Schulze WX et al. (2005) Phosphotyrosine interactome of the ErbB-receptor kinase family. Mol Syst Biol. PMID 16729043
- Oda K et al. (2005) A comprehensive pathway map of epidermal growth factor receptor signaling. Mol Syst Biol. PMID 16729045
- Scaltriti M et al. (2006) The epidermal growth factor receptor pathway: a model for targeted therapy. Clin Cancer Res. PMID 17000658
- McCarty JH (1998) The Nck SH2/SH3 adaptor protein: a regulator of multiple intracellular signal transduction events. Bioessays. PMID 9872057
- Yarden Y et al. (2001) Untangling the ErbB signalling network. Nat Rev Mol Cell Biol. PMID 11252954
- Huang TH et al. (2009) Up-regulation of miR-21 by HER2/neu signaling promotes cell invasion. J Biol Chem. PMID 19419954
- Hynes NE et al. (2005) ERBB receptors and cancer: the complexity of targeted inhibitors. Nat Rev Cancer. PMID 15864276
- Hornbeck PV et al. (2015) PhosphoSitePlus, 2014: mutations, PTMs and recalibrations. Nucleic Acids Res. PMID 25514926
- Normanno N et al. (2006) Epidermal growth factor receptor (EGFR) signaling in cancer. Gene. PMID 16377102
- Citri A et al. (2006) EGF-ERBB signalling: towards the systems level. Nat Rev Mol Cell Biol. PMID 16829981
- Ryan DP et al. (2010) Case records of the Massachusetts General Hospital. Case 19-2010. A 35-year-old man with adenocarcinoma of the cecum. N Engl J Med. PMID 20573930